Organism: Neisseria animaloris. Proteins placed by automatic annotation (unreviewed entries).

Sub-pathway: phenylpyruvate from prephenate
Step 1 of 1: prephenate dehydratase (EC 4.2.1.51); chorismate mutase (EC 5.4.99.5). Genes: pheA (NCTC12227_00183, A0A3S4YG57)
  prephenate + H(+) = 3-phenylpyruvate + CO2 + H2O [RHEA:21648]
  chorismate = prephenate [RHEA:13897]

Pathway: L-phenylalanine biosynthesis (amino-acid biosynthesis) in Neisseria animaloris.
